Nutrient uptake > sulfur assimilation > sulfate assimilation > (phospho)adenosine phosphosulfate reductase (APR)
Erigeron canadensis, MapMan bin assignment (PLAZA 5.0)

Identifier: 25.2.1.3
Parent bin: Nutrient uptake > sulfur assimilation > sulfate assimilation

Genes assigned to this bin (2):
- ECA234G2099
- ECA236G1907
